MapMan bin: Protein biosynthesis > organelle machinery > plastidial ribosome > large ribosomal subunit proteome > component psRPL20
Species: Helianthus annuus
Database: MapMan bin assignment (PLAZA 5.0)
Identifier: 17.7.2.1.18
Parent bin: Protein biosynthesis > organelle machinery > plastidial ribosome > large ribosomal subunit proteome

Genes assigned to this bin (9):
- HanXRQChr01g0020291
- HanXRQChr02g0052571
- HanXRQChr04g0094291
- HanXRQChr04g0095111
- HanXRQChr10g0283611
- HanXRQChr10g0284301
- HanXRQChr10g0318141
- HanXRQChr11g0326891
- HanXRQCPg0580101
